Alanine, aspartate and glutamate metabolism in unclassified Christensenellaceae-Catabacteriaceae (metagenomic species pangenome msp_1667)
Subsystem of Gut microbiome atlas model msp_1667, a genome-scale metabolic model of unclassified Christensenellaceae-Catabacteriaceae (metagenomic species pangenome msp_1667). It holds 8 reactions.
The model file names no subsystems; reactions are grouped by the subsystem or pathway that their identifiers have in BiGG, VMH, KEGG or MetaCyc, so a group may be only a fragment of its pathway.

1. L-Asparagine amidohydrolase, EC 3.5.1.1, 3.5.1.38
   H2O + L-Asparagine => NH3 + L-Aspartate  (cytosol)

2. L-Aspartate:2-oxoglutarate aminotransferase, EC 2.6.1.1
   2-Oxoglutarate + L-Aspartate <=> L-Glutamate + Oxaloacetate  (cytosol)

3. L-Glutamate:ammonia ligase (ADP-forming), EC 6.3.1.2
   ATP + NH3 + L-Glutamate => ADP + Phosphate + L-Glutamine + H+  (cytosol)

4. L-Glutamine amidohydrolase, EC 3.5.1.2, 3.5.1.38, 6.3.5.5
   H2O + L-Glutamine => NH3 + L-Glutamate  (cytosol)

5. 4-Aminobutanoate:2-oxoglutarate aminotransferase, EC 2.6.1.19
   2-Oxoglutarate + GABA <=> L-Glutamate + 4-Oxobutanoate  (cytosol)

6. L-Glutamine:D-fructose-6-phosphate aminotransferase (hexose, EC 2.6.1.16
   L-Glutamine + D-fructose-6-phosphate => L-Glutamate + D-Glucosamine phosphate  (cytosol)

7. L-Citrulline:L-aspartate ligase (AMP-forming), EC 6.3.4.5
   ATP + L-Aspartate + Citrulline <=> PPi + AMP + L-Argininosuccinate  (cytosol)

8. N-(L-Argininosuccinate) arginie-lyase, EC 4.3.2.1
   L-Argininosuccinate => L-Arginine + Fumarate  (cytosol)